Ubiquinone and other terpenoid-quinone biosynthesis - Contarinia nasturtii (swede midge)
KEGG pathway cns00130
Organism: Contarinia nasturtii (swede midge) (Eukaryotes > Animals > Insects > Diptera)
Genes are placed on KEGG's reference pathway by orthology. The organism may not use every step.
Class: Metabolism > Metabolism of cofactors and vitamins

Ubiquinone (UQ), also called coenzyme Q, and plastoquinone (PQ) are electron carriers in oxidative phosphorylation and photosynthesis, respectively. The quinoid nucleus of ubiquinone is derived from the shikimate pathway; 4-hydroxybenzoate is directly formed from chorismate in bacteria, while it can be formed from either chorismate or tyrosine in yeast. The following biosynthesis of terpenoid moiety involves reactions of prenylation, decarboxylation, and three hydroxylations alternating with three methylations. The order of these reactions are somewhat different between bacteria and yeast. Phylloquinone (vitamin K1), menaquinone (vitamin K2), and tocopherol (vitamin E) are fat-soluble vitamins. Phylloquinone is a compound present in all photosynthetic plants serving as a cofactor for photosystem I-mediated electron transport. Menaquinone is an obligatory component of the electron-transfer pathway in bacteria.

Ubiquinone biosynthesis, eukaryotes, 4-hydroxybenzoate + polyprenyl-PP => ubiquinone (module M00128, partly present):
1. 4-Hydroxybenzoate + all-trans-Polyprenyl diphosphate => 4-Hydroxy-3-polyprenylbenzoate. all-trans-Polyprenyl diphosphate + 4-Hydroxybenzoate <=> 4-Hydroxy-3-polyprenylbenzoate + Diphosphate (R05000, EC 2.5.1.39). Catalysed by 4-hydroxybenzoate polyprenyltransferase: Coq2 (116337545).
2. 4-Hydroxy-3-polyprenylbenzoate => 3,4-Dihydroxy-5-polyprenylbenzoate. 4-Hydroxy-3-polyprenylbenzoate + 2 Reduced [2Fe-2S] ferredoxin + Oxygen + 2 H+ <=> 3,4-Dihydroxy-5-polyprenylbenzoate + 2 Oxidized [2Fe-2S] ferredoxin + H2O (R08770, EC 1.14.15.45). Catalysed by 4-hydroxy-3-polyprenylbenzoate 5-hydroxylase / 2-methoxy-6-polyprenylphenol 4-hydroxylase: Coq6 (116337368).
3. 3,4-Dihydroxy-5-polyprenylbenzoate => 3-Methoxy-4-hydroxy-5-polyprenylbenzoate. 3,4-Dihydroxy-5-polyprenylbenzoate + S-Adenosyl-L-methionine <=> 3-Methoxy-4-hydroxy-5-polyprenylbenzoate + S-Adenosyl-L-homocysteine (R08771, EC 2.1.1.114). Catalysed by polyprenyldihydroxybenzoate methyltransferase / 3-demethylubiquinol 3-O-methyltransferase: Coq3 (116345376).
4. 3-Methoxy-4-hydroxy-5-polyprenylbenzoate => 2-Polyprenyl-6-methoxyphenol. Reaction R08772. No gene is listed for this step.
5. 2-Polyprenyl-6-methoxyphenol => 2-Methoxy-6-all-trans-polyprenyl-1,4-benzoquinol. 2-Polyprenyl-6-methoxyphenol + 2 Reduced [2Fe-2S] ferredoxin + Oxygen + 2 H+ <=> 2-Methoxy-6-all-trans-polyprenyl-1,4-benzoquinol + 2 Oxidized [2Fe-2S] ferredoxin + H2O (R13426, EC 1.14.15.46). Catalysed by 4-hydroxy-3-polyprenylbenzoate 5-hydroxylase / 2-methoxy-6-polyprenylphenol 4-hydroxylase: Coq6.
6. 2-Methoxy-6-all-trans-polyprenyl-1,4-benzoquinol => 5-Methoxy-2-methyl-3-(all-trans-polyprenyl)benzene-1,4-diol. S-Adenosyl-L-methionine + 2-Methoxy-6-all-trans-polyprenyl-1,4-benzoquinol <=> S-Adenosyl-L-homocysteine + 5-Methoxy-2-methyl-3-(all-trans-polyprenyl)benzene-1,4-diol (R09737, EC 2.1.1.201). Catalysed by 2-methoxy-6-polyprenyl-1,4-benzoquinol methylase: Coq5 (116352201).
7. 5-Methoxy-2-methyl-3-(all-trans-polyprenyl)benzene-1,4-diol <=> 2-Polyprenyl-3-methyl-6-methoxy-1,4-benzoquinone. Reaction R13456. No gene is listed for this step.
8. 2-Polyprenyl-3-methyl-6-methoxy-1,4-benzoquinone => 2-Polyprenyl-3-methyl-5-hydroxy-6-methoxy-1,4-benzoquinone. 2-Polyprenyl-3-methyl-6-methoxy-1,4-benzoquinone + NADH + Oxygen <=> 2-Polyprenyl-3-methyl-5-hydroxy-6-methoxy-1,4-benzoquinone + NAD+ + H2O (R13408, EC 1.14.13.253). Catalysed by 3-demethoxyubiquinone 3-hydroxylase (NADH): Coq7 (116339408).
9. 2-Polyprenyl-3-methyl-5-hydroxy-6-methoxy-1,4-benzoquinone <=> Ubiquinone. 2-Polyprenyl-3-methyl-5-hydroxy-6-methoxy-1,4-benzoquinone + S-Adenosyl-L-methionine <=> Ubiquinone + S-Adenosyl-L-homocysteine (R08781, EC 2.1.1.64). Catalysed by polyprenyldihydroxybenzoate methyltransferase / 3-demethylubiquinol 3-O-methyltransferase: Coq3.

Further reactions:
5-Methoxy-2-methyl-3-(all-trans-polyprenyl)benzene-1,4-diol => 3-Demethylubiquinol. 5-Methoxy-2-methyl-3-(all-trans-polyprenyl)benzene-1,4-diol + Reduced acceptor + Oxygen <=> 3-Demethylubiquinol + Acceptor + H2O (R12067, EC 1.14.99.60). Catalysed by 3-demethoxyubiquinol 3-hydroxylase: Coq7.
Vitamin K1 epoxide => Phylloquinone. Phylloquinone + Oxidized dithiothreitol + H2O <=> Vitamin K1 epoxide + Dithiothreitol (R03511, EC 1.17.4.4). Catalysed by vitamin-K-epoxide reductase (warfarin-sensitive): 116344816.
Links 2-Polyprenyl-3-methyl-6-methoxy-1,4-benzoquinone and 2-Polyprenyl-3-methyl-5-hydroxy-6-methoxy-1,4-benzoquinone. 2-Polyprenyl-3-methyl-6-methoxy-1,4-benzoquinone + Reduced acceptor + Oxygen <=> 2-Polyprenyl-3-methyl-5-hydroxy-6-methoxy-1,4-benzoquinone + Acceptor + H2O (R08775, EC 1.14.13.-). Catalysed by 3-demethoxyubiquinol 3-hydroxylase: Coq7.
2,3-Epoxymenaquinone => Menaquinone. 2,3-Epoxymenaquinone + Dithiothreitol <=> Menaquinone + Oxidized dithiothreitol + H2O (R09992, EC 1.17.4.4). Catalysed by vitamin-K-epoxide reductase (warfarin-sensitive): 116344816.
L-Tyrosine => 3-(4-Hydroxyphenyl)pyruvate. L-Tyrosine + 2-Oxoglutarate <=> 3-(4-Hydroxyphenyl)pyruvate + L-Glutamate (R00734, EC 2.6.1.5). Catalysed by tyrosine aminotransferase: Tat (116347620).
3-(4-Hydroxyphenyl)pyruvate => Homogentisate. 3-(4-Hydroxyphenyl)pyruvate + Oxygen <=> Homogentisate + CO2 (R02521, EC 1.13.11.27). Catalysed by 4-hydroxyphenylpyruvate dioxygenase: 116347978.
4-Coumarate => p-Coumaroyl-CoA. ATP + 4-Coumarate + CoA <=> AMP + Diphosphate + p-Coumaroyl-CoA (R01616, EC 6.2.1.12). Catalysed by 4-coumarate--CoA ligase: 116350551.
2-Hexaprenyl-3-methyl-5-hydroxy-6-methoxy-1,4-benzoquinone => Ubiquinone. 2-Hexaprenyl-3-methyl-5-hydroxy-6-methoxy-1,4-benzoquinone + S-Adenosyl-L-methionine <=> Ubiquinone-6 + S-Adenosyl-L-homocysteine (R02175, EC 2.1.1.64). Catalysed by polyprenyldihydroxybenzoate methyltransferase / 3-demethylubiquinol 3-O-methyltransferase: Coq3.
S-Adenosyl-L-methionine + 3-Demethylubiquinone-9 <=> S-Adenosyl-L-homocysteine + Ubiquinone-9 (R07235, EC 2.1.1.64). Catalysed by polyprenyldihydroxybenzoate methyltransferase / 3-demethylubiquinol 3-O-methyltransferase: Coq3.
2-Polyprenyl-6-methoxyphenol + Oxygen <=> 2-Polyprenyl-6-methoxy-1,4-benzoquinone + H2O (R08773, EC 1.14.13.-). Catalysed by 4-hydroxy-3-polyprenylbenzoate 5-hydroxylase / 2-methoxy-6-polyprenylphenol 4-hydroxylase: Coq6.
2-Polyprenyl-6-methoxy-1,4-benzoquinone + S-Adenosyl-L-methionine <=> 2-Polyprenyl-3-methyl-6-methoxy-1,4-benzoquinone + S-Adenosyl-L-homocysteine (R08774). Catalysed by 2-methoxy-6-polyprenyl-1,4-benzoquinol methylase: Coq5.
